MapMan bin: Chromatin organisation > histone chaperone activities > histone chaperone (NASP)
Species: Brachypodium distachyon
Database: MapMan bin assignment (PLAZA 5.0)
Identifier: 12.2.5
Parent bin: Chromatin organisation > histone chaperone activities

Genes assigned to this bin (7):
Bradi5g15693, LOC100825569, LOC100825262, LOC100836800, LOC100828217, LOC100821997, LOC100826997
